One subsystem of AGORA2 Bacteroides fragilis ERR2230126, a genome-scale metabolic model of Bacteroides fragilis ERR2230126, version 2.01: 3 reactions and 6 genes.

1. Acetyl Coenzyme A Carboxylase, EC 6.4.1.2
   Acetyl-CoA + ATP + Bicarbonate => ADP + H+ + Malonyl-CoA + phosphate  (cytosol)
   Genes: ERR2230126.contigs.RAST.CDS.2380 or ERR2230126.contigs.RAST.CDS.3738
   Rhea 11311; KEGG R00742; MetaNetX MNXR95219

2. Malonyl Coenzyme A-Acp Transacylase, EC 2.3.1.85
   acyl carrier protein + Malonyl-CoA <=> CoA + Malonyl-[acyl-carrier protein]  (cytosol)
   Genes: ERR2230126.contigs.RAST.CDS.4744
   MetaNetX MNXR35619

3. Acetyl Coenzyme A Acp Transacylase, EC 2.3.1.38
   acyl carrier protein + Acetyl-CoA <=> Acetyl-ACP + CoA  (cytosol)
   Genes: ERR2230126.contigs.RAST.CDS.3072 and (ERR2230126.contigs.RAST.CDS.588 or ERR2230126.contigs.RAST.CDS.1857)
   MetaNetX MNXR35617

Genes: ERR2230126.contigs.RAST.CDS.2380, ERR2230126.contigs.RAST.CDS.3738, ERR2230126.contigs.RAST.CDS.3072, ERR2230126.contigs.RAST.CDS.588, ERR2230126.contigs.RAST.CDS.1857, ERR2230126.contigs.RAST.CDS.4744

Subsystem: Fatty acid oxidation